Methionine Metabolism in Patulibacter medicamentivorans I11
Subsystem of EMBL GEMs Patulibacter medicamentivorans I11, a genome-scale metabolic model of Patulibacter medicamentivorans I11. It holds 20 reactions and 13 genes.
The model file names no subsystems; reactions are grouped by the subsystem or pathway that their identifiers have in BiGG, VMH, KEGG or MetaCyc, so a group may be only a fragment of its pathway.

reaction | equation | compartment | EC | gene rule | PMID
HSERTA: Homoserine O trans acetylase | Acetyl-CoA + L-Homoserine <=> Coenzyme A + O Acetyl L homoserine | cytosol | 2.3.1.31 | WP_007575681.1 or (WP_007575683.1 and WP_007578520.1) | -
AHSERL2: O acetylhomoserine  thiol  lyase | Hydrogen sulfide + O Acetyl L homoserine => Acetate + H+ + L-Homocysteine | cytosol | 2.5.1.49 | WP_007575681.1 or WP_081488232.1 | -
AHCi: Adenosylhomocysteinase | S-Adenosyl-L-homocysteine + H2O <=> Adenosine + L-Homocysteine | cytosol | 3.3.1.1 | WP_007576605.1 or WP_007576611.1 | -
CYSTS: Cystathionine beta synthase | L-Homocysteine + L-Serine => L-Cystathionine + H2O | cytosol | 4.2.1.22 | WP_007579216.1 | -
CYSTGL: Cystathionine g lyase | L-Cystathionine + H2O => 2-Oxobutanoate + L-Cysteine + Ammonium | cytosol | 4.4.1.1 | WP_081488232.1 | -
METB1: Metb1 | L-Cysteine + O Acetyl L homoserine => Acetate + L-Cystathionine + H+ | cytosol | 2.5.1.48 | WP_081488232.1 | -
CYSTL: Cystathionine b-lyase | L-Cystathionine + H2O => L-Homocysteine + Ammonium + Pyruvate | cytosol | 4.4.1.8 | WP_081488232.1 | -
METS: Methionine synthase | 5-Methyltetrahydrofolate + L-Homocysteine => H+ + L-Methionine + 5,6,7,8-Tetrahydrofolate | cytosol | 2.1.1.13 | WP_007576300.1 | -
METAT: Methionine adenosyltransferase | ATP + H2O + L-Methionine => S-Adenosyl-L-methionine + Phosphate + Diphosphate | cytosol | 2.5.1.6 | WP_007571465.1 | -
CYTOM: Cytosine 5 methyltransferase | S-Adenosyl-L-methionine + Cytosine <=> S-Adenosyl-L-homocysteine + H+ + 5-Methylcytosine | cytosol | 2.1.1.37 | - | -
METGL: Methionine g lyase | H2O + L-Methionine => 2-Oxobutanoate + Ammonium + Methanethiol | cytosol | 4.4.1.11 | WP_081488232.1 | -
METOX1s: Methionine oxidation (spontaneous) | Hydrogen peroxide + L-Methionine => H2O + L-Methionine Sulfoxide | cytosol | - | none (spontaneous) | -
METSOXR1: L-methionine-S-oxide reductase | L-Methionine Sulfoxide + Reduced thioredoxin => H2O + L-Methionine + Oxidized thioredoxin | cytosol | 1.8.4.14 | (WP_007573633.1 and WP_007577873.1) or (WP_007577873.1 and WP_081488294.1) | -
METOX2s: Methionine oxidation 2 (spontaneous) | Hydrogen peroxide + L-Methionine => H2O + L-methionine-R-sulfoxide | cytosol | - | none (spontaneous) | -
METSOXR2: L-methionine-R-sulfoxide reductase | L-methionine-R-sulfoxide + Reduced thioredoxin => H2O + L-Methionine + Oxidized thioredoxin | cytosol | 1.8.4.14 | WP_007572562.1 or (WP_007572562.1 and WP_007573633.1) or (WP_007572562.1 and WP_081488294.1) | -
SHSL1: O-succinylhomoserine lyase (L-cysteine) | L-Cysteine + O-Succinyl-L-homoserine => L-Cystathionine + H+ + Succinate | cytosol | 2.5.1.48 | WP_081488232.1 | -
HSST: Homoserine O-succinyltransferase | L-Homoserine + Succinyl-CoA => Coenzyme A + O-Succinyl-L-homoserine | cytosol | 2.3.1.46 | - | -
SHSL2: O succinylhomoserine lyase  H2S | Hydrogen sulfide + O-Succinyl-L-homoserine => L-Homocysteine + Succinate | cytosol | 2.5.1.-, 2.5.1.48 | WP_081488232.1 | -
SHSL2r: O-succinylhomoserine lyase (H2S) | Hydrogen sulfide + O-Succinyl-L-homoserine => H+ + L-Homocysteine + Succinate | cytosol | 2.5.1.48 | WP_007575681.1 or WP_081488232.1 | -
SHSL4r: O succinylhomoserine lyase  elimination   reversible | H2O + O-Succinyl-L-homoserine => 2-Oxobutanoate + H+ + Ammonium + Succinate | cytosol | 4.2.99.9 | WP_081488232.1 | -